Protoheme biosynthesis in Cognatiluteimonas weifangensis

Class: Porphyrin-containing compound metabolism. Proteins placed by automatic annotation (unreviewed entries).

Sub-pathway: protoheme from protoporphyrin-IX
Step 1 of 1: protoporphyrin ferrochelatase (EC 4.98.1.1); coproporphyrin ferrochelatase (EC 4.99.1.9). Genes: hemH (D0Y53_11895, A0A372DHR4)
  heme b + 2 H(+) = protoporphyrin IX + Fe(2+) [RHEA:22584]
  Fe-coproporphyrin III + 2 H(+) = coproporphyrin III + Fe(2+) [RHEA:49572]

Not placed at a step:
Other members. Genes: D0Y53_04030 (A0A372DPS1)
